UDP-alpha-D-xylose biosynthesis in [Eubacterium] cellulosolvens 6

Class: Nucleotide-sugar biosynthesis. Proteins placed by automatic annotation (unreviewed entries).

Other members. Genes: EubceDRAFT1_2287 (I5AW62)
